Drug metabolism - cytochrome P450 in Leptotrichia massiliensis
Subsystem of 1852388.3 (emmamglass/ProbioticsAndWomensHealth), a genome-scale metabolic model of Leptotrichia massiliensis. It holds 4 reactions and 2 genes.
The model file names no subsystems; reactions are grouped by the subsystem or pathway that their identifiers have in BiGG, VMH, KEGG or MetaCyc, so a group may be only a fragment of its pathway.
Gene identifiers with a prefix, such as lhf:JCM16775_1031, appear to be sequence matches in KEGG and can belong to other species.

1. 4-Glutathionyl Cyclophosphamide Hydrolase, EC 2.5.1.18
   Aldophosphamide + GSH <=> 4-Glutathionyl cyclophosphamide + H2O  (cytosol)
   Genes: lhf:JCM16775_1031

2. 2-phenyl-1,3-propanediol monocarbamate:NAD+ oxidoreductase, EC 1.1.1.1
   2-Phenyl-1,3-propanediol monocarbamate + NAD <=> 3-Carbamoyl-2-phenylpropionaldehyde + NADH + H+  (cytosol)
   Genes: lhf:JCM16775_1962

3. 4-hydroxy-5-phenyltetrahydro-1,3-oxazin-2-one:NAD+ oxidoreductase, EC 1.1.1.1
   4-Hydroxy-5-phenyltetrahydro-1,3-oxazin-2-one + NAD => 5-Phenyl-1,3-oxazinane-2,4-dione + NADH + H+  (cytosol)
   Genes: lhf:JCM16775_1962

4. alcophosphamide:NAD+ oxidoreductase, EC 1.1.1.1
   NADH + H+ + Aldophosphamide <=> Alcophosphamide + NAD  (cytosol)
   Genes: lhf:JCM16775_1962